A KEGG organism pathway
Organism: Pseudanabaena galeata (Prokaryotes > Bacteria > Cyanobacteriota > Pseudanabaena)
Projected from a reference pathway through KEGG orthologs, so not all of it need apply to this organism.
Only part of this genome's gene assignments is listed here.

## Genes
  ligA (OA858_03635): DNA ligase (NAD+) [K01972; EC 6.5.1.2]
  dnaG (OA858_00740): DNA primase [K02316; EC 2.7.7.101]
  polA (OA858_21600): DNA polymerase I [K02335; EC 2.7.7.7]
  OA858_11400: OB-fold nucleic acid binding domain-containing protein [K02337; EC 2.7.7.7]
  dnaN (OA858_17645): DNA polymerase III subunit beta [K02338; EC 2.7.7.7]
  holA (OA858_03215): DNA polymerase III subunit delta [K02340; EC 2.7.7.7]
  OA858_11040: 3'-5' exonuclease [K02342; EC 2.7.7.7]
  dnaX (OA858_00510): DNA polymerase III subunit gamma/tau [K02343; EC 2.7.7.7]
  rnhA (OA858_10530): ribonuclease HI [K03469; EC 3.1.26.4]

This pathway is DNA replication - Pseudanabaena galeata.
KEGG pathway pgx03030
Class: Genetic Information Processing > Replication and repair

A complex network of interacting proteins and enzymes is required for DNA replication. Generally, DNA replication follows a multistep enzymatic pathway. At the DNA replication fork, a DNA helicase (DnaB or MCM complex) precedes the DNA synthetic machinery and unwinds the duplex parental DNA in cooperation with the SSB or RPA. On the leading strand, replication occurs continuously in a 5 to 3 direction, whereas on the lagging strand, DNA replication occurs discontinuously by synthesis and joining of short Okazaki fragments. In prokaryotes, the leading strand replication apparatus consists of a DNA polymerase (pol III core), a sliding clamp (beta), and a clamp loader (gamma delta complex). The DNA primase (DnaG) is needed to form RNA primers. Normally, during replication of the lagging-strand DNA template, an RNA primer is removed either by an RNase H or by the 5 to 3 exonuclease activity of DNA pol I, and the DNA ligase joins the Okazaki fragments. In eukaryotes, three DNA polymerases (alpha, delta, and epsilon) have been identified. DNA primase forms a permanent complex with DNA polymerase alpha. PCNA and RFC function as a clamp and a clamp loader. FEN 1 and RNase H1 remove the RNA from the Okazaki fragments and DNA ligase I joins the DNA.
